Organism: Legionella steelei. Proteins placed by automatic annotation (unreviewed entries).

Sub-pathway: L-homocysteine from S-adenosyl-L-homocysteine
Step 1 of 1: adenosylhomocysteinase (EC 3.13.2.1). Genes: sahH_1 (Lste_0419, A0A0W0ZPL2)
  S-adenosyl-L-homocysteine + H2O = L-homocysteine + adenosine [RHEA:21708]

Pathway: L-homocysteine biosynthesis (amino-acid biosynthesis) in Legionella steelei.
